Protein biosynthesis > ribosome biogenesis > small ribosomal subunit (SSU) > SSU processome > pre-40S ribosomal subunit nuclear assembly > UtpA module > assembly factor (UTP4/PCN)
Cucumis sativus, MapMan bin assignment (MapMan store resource 536)

Identifier: 17.1.3.2.1.2.1
Parent bin: Protein biosynthesis > ribosome biogenesis > small ribosomal subunit (SSU) > SSU processome > pre-40S ribosomal subunit nuclear assembly > UtpA module

Genes assigned to this bin (1):
- csav3_4g035140
